# DNA replication - Haliscomenobacter hydrossis
KEGG pathway hhy03030
Organism: Haliscomenobacter hydrossis (Prokaryotes > Bacteria > Bacteroidota > Haliscomenobacter)
Derived from the reference map by orthology, which does not show that the pathway is active here.
Class: Genetic Information Processing > Replication and repair

## Genes
* Halhy_6118: DNA polymerase III, epsilon subunit [K02342; EC 2.7.7.7]
* Halhy_5346: DNA polymerase III, epsilon subunit [K02342; EC 2.7.7.7]
* Halhy_0174: Exonuclease RNase T and DNA polymerase III [K02342; EC 2.7.7.7]
* Halhy_1461: DNA polymerase III, alpha subunit [K02337; EC 2.7.7.7]
* Halhy_3596: DNA polymerase III, subunits gamma and tau [K02343; EC 2.7.7.7]
* Halhy_3176: DNA polymerase III gamma/tau subunits-like protein [K02341; EC 2.7.7.7]
* Halhy_0296: DNA polymerase III, delta subunit [K02340; EC 2.7.7.7]
* Halhy_3376: DNA polymerase III, beta subunit [K02338; EC 2.7.7.7]
* Halhy_3634: replicative DNA helicase [K02314; EC 5.6.2.3]
* Halhy_5712: DNA primase [K02316; EC 2.7.7.101]
* Halhy_2957: single-strand binding protein [K03111]
* Halhy_0506: single-strand binding protein [K03111]
* Halhy_4833: ribonuclease H-related protein [K03469; EC 3.1.26.4]
* Halhy_3079: Ribonuclease H [K03470; EC 3.1.26.4]
* Halhy_3156: DNA polymerase I [K02335; EC 2.7.7.7]
* Halhy_3948: DNA ligase [K01972; EC 6.5.1.2]
* Halhy_1256: DEAD-like helicase [K10742; EC 5.6.2.3, 3.1.-.-]
